Organism: Chenopodium quinoa
Source: MapMan bin assignment (PLAZA 5.0)

Genes assigned to this bin (3):
- LOC110689668 (myosin-6-like)
- LOC110689672 (DNA-directed RNA polymerase III subunit RPC5-like)
- LOC110728052 (DNA-directed RNA polymerase III subunit RPC5-like)

MapMan bin: RNA biosynthesis > RNA polymerase III-dependent transcription > TFIIIf transcription factor heterodimer > small subunit
Identifier: 15.4.6.1
Parent bin: RNA biosynthesis > RNA polymerase III-dependent transcription > TFIIIf transcription factor heterodimer
